Lyases: carbon-oxygen lyases (EC 4.2) in the metabolic network rhea_LACLA of Lactococcus lactis subsp. lactis (strain IL1403) (Streptococcus lactis)

- imidazoleglycerol-phosphate dehydratase: D-erythro-1-(imidazol-4-yl)glycerol 3-phosphate <=> 3-(imidazol-4-yl)-2-oxopropyl phosphate + H2O [generic compartment 1]. Genes: L0068. EC 4.2.1.19
- 3-isopropylmalate dehydratase: (2S)-2-isopropylmalate <=> (2R,3S)-3-isopropylmalate [generic compartment 1]. Genes: L0075 or L0076. EC 4.2.1.33
- ADP-dependent NAD(P)H-hydrate dehydratase: ADP + (6S)-NADHX <=> NADH + AMP + H(+) + phosphate [generic compartment 1]. Genes: L57608. EC 4.2.1.136
- ADP-dependent NAD(P)H-hydrate dehydratase: ADP + (6S)-NADPHX <=> AMP + NADPH + H(+) + phosphate [generic compartment 1]. Genes: L57608. EC 4.2.1.136
- prephenate dehydratase: CO2 + 3-phenylpyruvate + H2O <=> H(+) + prephenate [generic compartment 1]. Genes: L0055. EC 4.2.1.51
- 3-dehydroquinate synthase: 7-phospho-2-dehydro-3-deoxy-D-arabino-heptonate <=> 3-dehydroquinate + phosphate [generic compartment 1]. Genes: L0060. EC 4.2.3.4
- 3-dehydroquinate dehydratase: 3-dehydroshikimate + H2O <=> 3-dehydroquinate [generic compartment 1]. Genes: L0062. EC 4.2.1.10
- 3-hydroxyacyl-[acyl-carrier-protein] dehydratase: a (2E)-enoyl-[ACP] + H2O <=> a (3R)-hydroxyacyl-[ACP] [generic compartment 1]. Genes: L160425 or L0188. EC 4.2.1.59
- DNA-(apurinic or apyrimidinic site) lyase: a 5'-end 5'-phospho-2'-deoxyribonucleoside-DNA + a 3'-end 2'-deoxyribonucleotide-(2,3-dehydro-2,3-deoxyribose 5'-phosphate)-DNA <=> 2'-deoxyribonucleotide-(2'-deoxyribose 5'-phosphate)-2'-deoxyribonucleotide-DNA [generic compartment 1]. Genes: L0271. EC 4.2.99.18
- mannonate dehydratase: D-mannonate <=> 2-dehydro-3-deoxy-D-gluconate + H2O [generic compartment 1]. Genes: L0020. EC 4.2.1.8
- tryptophan synthase: L-tryptophan + D-glyceraldehyde 3-phosphate + H2O <=> (1S,2R)-1-C-(indol-3-yl)glycerol 3-phosphate + L-serine [generic compartment 1]. Genes: L0048 or L0049. EC 4.2.1.20
- N-acetylmuramic acid 6-phosphate etherase: N-acetyl-beta-D-muramate 6-phosphate + H2O <=> N-acetyl-beta-D-glucosamine 6-phosphate + (R)-lactate [generic compartment 1]. Genes: L144334. EC 4.2.1.126
- dihydroxy-acid dehydratase: (2R,3R)-2,3-dihydroxy-3-methylpentanoate <=> (S)-3-methyl-2-oxopentanoate + H2O [generic compartment 1]. Genes: L0077. EC 4.2.1.9
- chorismate synthase: 5-O-(1-carboxyvinyl)-3-phosphoshikimate <=> chorismate + phosphate [generic compartment 1]. Genes: L0059. EC 4.2.3.5
- dihydroxy-acid dehydratase: 3-methyl-2-oxobutanoate + H2O <=> (2R)-2,3-dihydroxy-3-methylbutanoate [generic compartment 1]. Genes: L0077. EC 4.2.1.9
- phosphopyruvate hydratase: (2R)-2-phosphoglycerate <=> phosphoenolpyruvate + H2O [generic compartment 1]. Genes: L0007 or L0008. EC 4.2.1.11
